MapMan bin: Protein modification > phosphorylation > protein kinase (SCY1)
Species: Cucumis sativus L.
Database: MapMan bin assignment (PLAZA 5.0)
Identifier: 18.4.15
Parent bin: Protein modification > phosphorylation

Genes assigned to this bin (1):
- CsaV3_5G039850
